RNA processing > pre-mRNA splicing > U6-associated LSm accessory ribonucleoprotein complex > component LSm2
Miscanthus sinensis, MapMan bin assignment (PLAZA 5.0)

Identifier: 16.2.3.2
Parent bin: RNA processing > pre-mRNA splicing > U6-associated LSm accessory ribonucleoprotein complex

Genes assigned to this bin (4):
Misin07G170300, Misin08G145100, MisinT383500, Misin13G026100
